One subsystem of AGORA2 Bacillus megaterium SF185, a genome-scale metabolic model of Bacillus megaterium SF185, version 2.01: 202 reactions and 237 genes (part 3 of 3).

- Malonate [extracellular space] + Sodium [extracellular space] <=> Malonate [cytosol] + Sodium [cytosol]. Transport of malonate [extraorganism-cytosol](secondary symport), encoded by Bacillus_megaterium_SF185__.RAST.CDS.656 and Bacillus_megaterium_SF185__.RAST.CDS.655. MetaNetX MNXR29440.
- ATP [cytosol] + Water [cytosol] + Maltohexaose [extracellular space] => ADP [cytosol] + proton [cytosol] + Maltohexaose [cytosol] + hydrogenphosphate [cytosol]. maltohexaose transport via ABC system, encoded by Bacillus_megaterium_SF185__.RAST.CDS.4466. MetaNetX MNXR55687.
- ATP [cytosol] + Water [cytosol] + maltotriose [extracellular space] => ADP [cytosol] + proton [cytosol] + maltotriose [cytosol] + hydrogenphosphate [cytosol]. Maltotriose transport via ABC system (EC 3.6.3), encoded by unknown gene and Bacillus_megaterium_SF185__.RAST.CDS.4466 and unknown genes. MetaNetX MNXR55689.
- ATP [cytosol] + Water [cytosol] + Maltose [extracellular space] => ADP [cytosol] + proton [cytosol] + Maltose [cytosol] + hydrogenphosphate [cytosol]. maltose transport via ABC system (EC 3.6.3.19), encoded by ((Bacillus_megaterium_SF185__.RAST.CDS.3275 or Bacillus_megaterium_SF185__.RAST.CDS.3234) and (Bacillus_megaterium_SF185__.RAST.CDS.3276 or Bacillus_megaterium_SF185__.RAST.CDS.3235) and (Bacillus_megaterium_SF185__.RAST.CDS.559 or Bacillus_megaterium_SF185__.RAST.CDS.3274 or Bacillus_megaterium_SF185__.RAST.CDS.3236)) or (Bacillus_megaterium_SF185__.RAST.CDS.2847 or Bacillus_megaterium_SF185__.RAST.CDS.1774 or Bacillus_megaterium_SF185__.RAST.CDS.510) or (unknown gene and Bacillus_megaterium_SF185__.RAST.CDS.4466 and unknown gene). MetaNetX MNXR3403.
- Maltose [extracellular space] + Phosphoenolpyruvate [cytosol] => Maltose 6-phosphate [cytosol] + Pyruvate [cytosol]. maltose transport via PEP:Pyr PTS, encoded by Bacillus_megaterium_SF185__.RAST.CDS.1628 and Bacillus_megaterium_SF185__.RAST.CDS.1219 and unknown gene and Bacillus_megaterium_SF185__.RAST.CDS.1219. MetaNetX MNXR3404.
- 2 proton [extracellular space] + L-malate [extracellular space] => 2 proton [cytosol] + L-malate [cytosol]. Malate transport via proton symport (2 H), encoded by Bacillus_megaterium_SF185__.RAST.CDS.790. MetaNetX MNXR3407.
- ATP [cytosol] + Water [cytosol] + mannotriose (beta-1,4) [extracellular space] => ADP [cytosol] + proton [cytosol] + mannotriose (beta-1,4) [cytosol] + hydrogenphosphate [cytosol]. mannotriose transport via ABC transporter, no gene assigned.
- ATP [cytosol] + Water [cytosol] + Melibiose [extracellular space] => ADP [cytosol] + proton [cytosol] + Melibiose [cytosol] + hydrogenphosphate [cytosol]. melibiose transport via ABC system (import), no gene assigned.
- proton [extracellular space] + Melibiose [extracellular space] <=> proton [cytosol] + Melibiose [cytosol]. Melibiose transport in via symport, reversible, encoded by Bacillus_megaterium_SF185__.RAST.CDS.3939 or Bacillus_megaterium_SF185__.RAST.CDS.2308 or Bacillus_megaterium_SF185__.RAST.CDS.4162. MetaNetX MNXR3479.
- ATP [cytosol] + Water [cytosol] + L-methionyl-L-alanine [extracellular space] => ADP [cytosol] + proton [cytosol] + L-methionyl-L-alanine [cytosol] + hydrogenphosphate [cytosol]. L-methionyl-L-alanine transport via ABC system, encoded by (Bacillus_megaterium_SF185__.RAST.CDS.2242 or Bacillus_megaterium_SF185__.RAST.CDS.647 or Bacillus_megaterium_SF185__.RAST.CDS.648 or Bacillus_megaterium_SF185__.RAST.CDS.3918 or Bacillus_megaterium_SF185__.RAST.CDS.1810 or Bacillus_megaterium_SF185__.RAST.CDS.636) or (Bacillus_megaterium_SF185__.RAST.CDS.639 or Bacillus_megaterium_SF185__.RAST.CDS.3916 or Bacillus_megaterium_SF185__.RAST.CDS.645 or Bacillus_megaterium_SF185__.RAST.CDS.1805) or (Bacillus_megaterium_SF185__.RAST.CDS.1806 or Bacillus_megaterium_SF185__.RAST.CDS.2241 or Bacillus_megaterium_SF185__.RAST.CDS.635 or Bacillus_megaterium_SF185__.RAST.CDS.3917 or Bacillus_megaterium_SF185__.RAST.CDS.646) or (Bacillus_megaterium_SF185__.RAST.CDS.457 or Bacillus_megaterium_SF185__.RAST.CDS.2238 or Bacillus_megaterium_SF185__.RAST.CDS.3914 or Bacillus_megaterium_SF185__.RAST.CDS.643 or Bacillus_megaterium_SF185__.RAST.CDS.1807 or Bacillus_megaterium_SF185__.RAST.CDS.4371 or Bacillus_megaterium_SF185__.RAST.CDS.637 or Bacillus_megaterium_SF185__.RAST.CDS.3315). MetaNetX MNXR79907.
- ATP [cytosol] + Water [cytosol] + D-Methionine [extracellular space] => ADP [cytosol] + proton [cytosol] + D-Methionine [cytosol] + hydrogenphosphate [cytosol]. D-methionine transport via ABC system, encoded by (Bacillus_megaterium_SF185__.RAST.CDS.1931 or Bacillus_megaterium_SF185__.RAST.CDS.991 or Bacillus_megaterium_SF185__.RAST.CDS.1938 or Bacillus_megaterium_SF185__.RAST.CDS.829) and (Bacillus_megaterium_SF185__.RAST.CDS.1936 or Bacillus_megaterium_SF185__.RAST.CDS.1939 or Bacillus_megaterium_SF185__.RAST.CDS.990 or Bacillus_megaterium_SF185__.RAST.CDS.828 or Bacillus_megaterium_SF185__.RAST.CDS.1929) and unknown gene. MetaNetX MNXR3489.
- ATP [cytosol] + Water [cytosol] + L-Methionine Sulfoxide [extracellular space] => ADP [cytosol] + proton [cytosol] + L-Methionine Sulfoxide [cytosol] + hydrogenphosphate [cytosol]. L-methionine S-oxide transport via ABC system, encoded by (Bacillus_megaterium_SF185__.RAST.CDS.1931 or Bacillus_megaterium_SF185__.RAST.CDS.829 or Bacillus_megaterium_SF185__.RAST.CDS.991 or Bacillus_megaterium_SF185__.RAST.CDS.1938) and unknown gene and (Bacillus_megaterium_SF185__.RAST.CDS.1939 or Bacillus_megaterium_SF185__.RAST.CDS.1936 or Bacillus_megaterium_SF185__.RAST.CDS.828 or Bacillus_megaterium_SF185__.RAST.CDS.990 or Bacillus_megaterium_SF185__.RAST.CDS.1929). MetaNetX MNXR3496.
- ATP [cytosol] + Water [cytosol] + L-methionine-R-sulfoxide [extracellular space] => ADP [cytosol] + proton [cytosol] + L-methionine-R-sulfoxide [cytosol] + hydrogenphosphate [cytosol]. L-methionine R-oxide transport via ABC system, encoded by (Bacillus_megaterium_SF185__.RAST.CDS.1938 or Bacillus_megaterium_SF185__.RAST.CDS.991 or Bacillus_megaterium_SF185__.RAST.CDS.829 or Bacillus_megaterium_SF185__.RAST.CDS.1931) and (Bacillus_megaterium_SF185__.RAST.CDS.1929 or Bacillus_megaterium_SF185__.RAST.CDS.1936 or Bacillus_megaterium_SF185__.RAST.CDS.1939 or Bacillus_megaterium_SF185__.RAST.CDS.990 or Bacillus_megaterium_SF185__.RAST.CDS.828) and unknown gene. MetaNetX MNXR27805.
- ATP [cytosol] + Water [cytosol] + L-methionine [extracellular space] => ADP [cytosol] + proton [cytosol] + L-methionine [cytosol] + hydrogenphosphate [cytosol]. L-methionine transport via ABC system, encoded by (Bacillus_megaterium_SF185__.RAST.CDS.1931 or Bacillus_megaterium_SF185__.RAST.CDS.829 or Bacillus_megaterium_SF185__.RAST.CDS.1938 or Bacillus_megaterium_SF185__.RAST.CDS.991) and (Bacillus_megaterium_SF185__.RAST.CDS.1929 or Bacillus_megaterium_SF185__.RAST.CDS.1939 or Bacillus_megaterium_SF185__.RAST.CDS.1936 or Bacillus_megaterium_SF185__.RAST.CDS.828 or Bacillus_megaterium_SF185__.RAST.CDS.990) and unknown gene. MetaNetX MNXR3503.
- D-Mannitol [extracellular space] + Phosphoenolpyruvate [cytosol] => D-Mannitol 1-phosphate [cytosol] + Pyruvate [cytosol]. mannitol transport via PEP:Pyr PTS, encoded by unknown gene and Bacillus_megaterium_SF185__.RAST.CDS.1628 and (Bacillus_megaterium_SF185__.RAST.CDS.161 or Bacillus_megaterium_SF185__.RAST.CDS.160) and (Bacillus_megaterium_SF185__.RAST.CDS.161 or Bacillus_megaterium_SF185__.RAST.CDS.160) and (Bacillus_megaterium_SF185__.RAST.CDS.161 or Bacillus_megaterium_SF185__.RAST.CDS.160). MetaNetX MNXR38088.
- proton [extracellular space] + Mn2+ [extracellular space] => proton [cytosol] + Mn2+ [cytosol]. manganese transport in via proton symport, encoded by Bacillus_megaterium_SF185__.RAST.CDS.2980. MetaNetX MNXR69476.
- ATP [cytosol] + Water [cytosol] + 3-(n-Morpholino)Propanesulfonic Acid [extracellular space] => ADP [cytosol] + proton [cytosol] + 3-(n-Morpholino)Propanesulfonic Acid [cytosol] + hydrogenphosphate [cytosol]. MOPS transport via ABC system, encoded by Bacillus_megaterium_SF185__.RAST.CDS.5284 and Bacillus_megaterium_SF185__.RAST.CDS.5283 and Bacillus_megaterium_SF185__.RAST.CDS.5282. MetaNetX MNXR79918.
- ATP [cytosol] + Water [cytosol] + methanesulfonate [extracellular space] => ADP [cytosol] + proton [cytosol] + methanesulfonate [cytosol] + hydrogenphosphate [cytosol]. methanesulfonate transport via ABC system (periplasm), encoded by Bacillus_megaterium_SF185__.RAST.CDS.5284 and Bacillus_megaterium_SF185__.RAST.CDS.5283 and Bacillus_megaterium_SF185__.RAST.CDS.5282. MetaNetX MNXR3635.
- ATP [cytosol] + Water [cytosol] + Sodium [cytosol] => ADP [cytosol] + proton [cytosol] + Sodium [extracellular space] + hydrogenphosphate [cytosol]. sodium transport out via ABC system (EC 3.6.3.15, 3.6.3.7), encoded by Bacillus_megaterium_SF185__.RAST.CDS.1535. MetaNetX MNXR19972.
- proton [extracellular space] + Sodium [cytosol] => proton [cytosol] + Sodium [extracellular space]. sodium transport out via proton antiport, encoded by (Bacillus_megaterium_SF185__.RAST.CDS.1228 or Bacillus_megaterium_SF185__.RAST.CDS.5285) or unknown genes and Bacillus_megaterium_SF185__.RAST.CDS.931 and unknown gene) or (Bacillus_megaterium_SF185__.RAST.CDS.674 or Bacillus_megaterium_SF185__.RAST.CDS.2452 or Bacillus_megaterium_SF185__.RAST.CDS.2113 or Bacillus_megaterium_SF185__.RAST.CDS.3305) or ((Bacillus_megaterium_SF185__.RAST.CDS.674 or Bacillus_megaterium_SF185__.RAST.CDS.2452 or Bacillus_megaterium_SF185__.RAST.CDS.3305 or Bacillus_megaterium_SF185__.RAST.CDS.2113) and Bacillus_megaterium_SF185__.RAST.CDS.1589).
- Ammonium [extracellular space] <=> Ammonium [cytosol]. Transport of Ammonium ion (EC 3.2.1.18), no gene assigned. MetaNetX MNXR82602.
- proton [extracellular space] + Nitrite [extracellular space] <=> proton [cytosol] + Nitrite [cytosol]. nitrite transport in via proton symport, reversible, encoded by Bacillus_megaterium_SF185__.RAST.CDS.1997 or Bacillus_megaterium_SF185__.RAST.CDS.727. MetaNetX MNXR101984.
- proton [extracellular space] + Nitrate [extracellular space] => proton [cytosol] + Nitrate [cytosol]. nitrate transport in via proton symport, encoded by Bacillus_megaterium_SF185__.RAST.CDS.727 or Bacillus_megaterium_SF185__.RAST.CDS.1997. MetaNetX MNXR3846.
- O2 [extracellular space] => O2 [cytosol]. O2 transport in via diffusion, no gene assigned.
- proton [extracellular space] + octadecanoate (n-C18:0) [extracellular space] => proton [cytosol] + octadecanoate (n-C18:0) [cytosol]. Octadecanoate transport via proton symport, no gene assigned. MetaNetX MNXR3943.
- oxalate(2-) [cytosol] => oxalate(2-) [extracellular space]. Oxalate secretion by diffusion, no gene assigned.
- ATP [cytosol] + Water [cytosol] + Lead [cytosol] => ADP [cytosol] + proton [cytosol] + Lead [extracellular space] + hydrogenphosphate [cytosol]. Lead (Pb+2) ABC transporter, encoded by Bacillus_megaterium_SF185__.RAST.CDS.324 or Bacillus_megaterium_SF185__.RAST.CDS.2318 or Bacillus_megaterium_SF185__.RAST.CDS.3631. MetaNetX MNXR94339.
- proton [extracellular space] + L-phenylalanine [extracellular space] <=> proton [cytosol] + L-phenylalanine [cytosol]. L-phenylalanine reversible transport via proton symport, no gene assigned. MetaNetX MNXR29122.
- ATP [cytosol] + Water [cytosol] + hydrogenphosphate [extracellular space] => ADP [cytosol] + proton [cytosol] + 2 hydrogenphosphate [cytosol]. phosphate transport via ABC system (EC 3.6.3.27), encoded by Bacillus_megaterium_SF185__.RAST.CDS.5186 and Bacillus_megaterium_SF185__.RAST.CDS.5187 and Bacillus_megaterium_SF185__.RAST.CDS.5185 and Bacillus_megaterium_SF185__.RAST.CDS.5078. MetaNetX MNXR4293.
- proton [extracellular space] + hydrogenphosphate [extracellular space] <=> proton [cytosol] + hydrogenphosphate [cytosol]. Transport of Orthophosphate (EC 3.2.1.18), encoded by Bacillus_megaterium_SF185__.RAST.CDS.5276. MetaNetX MNXR4295.
- Sodium [extracellular space] + (R)-Pantothenate [extracellular space] => Sodium [cytosol] + (R)-Pantothenate [cytosol]. Pantothenate sodium symporter, encoded by Bacillus_megaterium_SF185__.RAST.CDS.1749. MetaNetX MNXR103054.
- proton [cytosol] + Diphosphate [cytosol] => proton [extracellular space] + Diphosphate [extracellular space]. Diphosphate export via proton symport, encoded by Bacillus_megaterium_SF185__.RAST.CDS.5276. MetaNetX MNXR29077.
- L-proline [extracellular space] <=> L-proline [cytosol]. Transport of Proline via Pat4, encoded by Bacillus_megaterium_SF185__.RAST.CDS.3912 or Bacillus_megaterium_SF185__.RAST.CDS.3101. MetaNetX MNXR4457.
- ATP [cytosol] + Water [cytosol] + L-proline [extracellular space] => ADP [cytosol] + proton [cytosol] + hydrogenphosphate [cytosol] + L-proline [cytosol]. L-proline transport via ABC system, encoded by Bacillus_megaterium_SF185__.RAST.CDS.4460. MetaNetX MNXR4453.
- proton [extracellular space] + L-proline [extracellular space] => proton [cytosol] + L-proline [cytosol]. L proline transport in via proton symport, encoded by Bacillus_megaterium_SF185__.RAST.CDS.3101 or Bacillus_megaterium_SF185__.RAST.CDS.3912.
- ATP [cytosol] + Water [cytosol] + Putrescine [extracellular space] => ADP [cytosol] + proton [cytosol] + hydrogenphosphate [cytosol] + Putrescine [cytosol]. Putrescine-ABC transport (EC 3.6.3.31), encoded by Bacillus_megaterium_SF185__.RAST.CDS.169 and Bacillus_megaterium_SF185__.RAST.CDS.171 and Bacillus_megaterium_SF185__.RAST.CDS.170 and unknown genes and Bacillus_megaterium_SF185__.RAST.CDS.172 and unknown gene. MetaNetX MNXR29076.
- ATP [cytosol] + Water [cytosol] + Raffinose [extracellular space] => ADP [cytosol] + proton [cytosol] + hydrogenphosphate [cytosol] + Raffinose [cytosol]. raffinose transport via ABC system (import), no gene assigned.
- proton [extracellular space] + Riboflavin [extracellular space] <=> proton [cytosol] + Riboflavin [cytosol]. riboflavin transport in via proton symport reversible, encoded by Bacillus_megaterium_SF185__.RAST.CDS.4921. MetaNetX MNXR4624.
- Phosphoenolpyruvate [cytosol] + Salicin [extracellular space] => Pyruvate [cytosol] + Salicin 6-phosphate [cytosol]. salicin transport via PEP:Pyr PTS, encoded by Bacillus_megaterium_SF185__.RAST.CDS.3856 and Bacillus_megaterium_SF185__.RAST.CDS.3856 and unknown gene and Bacillus_megaterium_SF185__.RAST.CDS.3856 and Bacillus_megaterium_SF185__.RAST.CDS.1628. MetaNetX MNXR55898.
- Phosphoenolpyruvate [cytosol] + D-glucitol [extracellular space] => Pyruvate [cytosol] + D-Sorbitol 6-phosphate [cytosol]. D sorbitol transport via PEPPyr PTS, encoded by unknown gene and Bacillus_megaterium_SF185__.RAST.CDS.1628 and unknown genes. MetaNetX MNXR4785.
- proton [extracellular space] + D-glucitol [extracellular space] <=> proton [cytosol] + D-glucitol [cytosol]. D sorbitol transport in via proton symport, no gene assigned. MetaNetX MNXR27818.
- proton [extracellular space] + L-serine [extracellular space] <=> proton [cytosol] + L-serine [cytosol]. L-serine reversible transport via proton symport, encoded by Bacillus_megaterium_SF185__.RAST.CDS.343. MetaNetX MNXR104352.
- ATP [cytosol] + Water [cytosol] + Siroheme [extracellular space] => ADP [cytosol] + proton [cytosol] + hydrogenphosphate [cytosol] + Siroheme [cytosol]. Siroheme transport via ABC system, no gene assigned.
- proton [extracellular space] + sulfate [extracellular space] <=> proton [cytosol] + sulfate [cytosol]. sulfate transport in via proton symport, encoded by Bacillus_megaterium_SF185__.RAST.CDS.921 or (Bacillus_megaterium_SF185__.RAST.CDS.4567 or Bacillus_megaterium_SF185__.RAST.CDS.3062 or Bacillus_megaterium_SF185__.RAST.CDS.3937). MetaNetX MNXR4870.
- ATP [cytosol] + Water [cytosol] + Spermidine [extracellular space] => ADP [cytosol] + proton [cytosol] + hydrogenphosphate [cytosol] + Spermidine [cytosol]. spermidine transport via ABC system (EC 3.6.3.31), encoded by Bacillus_megaterium_SF185__.RAST.CDS.172 and unknown genes and Bacillus_megaterium_SF185__.RAST.CDS.169 and Bacillus_megaterium_SF185__.RAST.CDS.171 and unknown gene and Bacillus_megaterium_SF185__.RAST.CDS.170. MetaNetX MNXR29075.
- ATP [cytosol] + Water [cytosol] + Stachyose [extracellular space] => ADP [cytosol] + proton [cytosol] + hydrogenphosphate [cytosol] + Stachyose [cytosol]. stachyose transport via ABC system (import), no gene assigned.
- 2 proton [extracellular space] + Succinate [extracellular space] => 2 proton [cytosol] + Succinate [cytosol]. succinate transport via proton symport (2 H), encoded by Bacillus_megaterium_SF185__.RAST.CDS.790. MetaNetX MNXR4947.
- proton [extracellular space] + Succinate [extracellular space] <=> proton [cytosol] + Succinate [cytosol]. succinate transport via proton symport, no gene assigned. MetaNetX MNXR4949.
- Phosphoenolpyruvate [cytosol] + Sucrose [extracellular space] => Pyruvate [cytosol] + Sucrose 6-phosphate [cytosol]. sucrose transport via PEP:Pyr PTS (EC 2.7.1.69), encoded by Bacillus_megaterium_SF185__.RAST.CDS.4560 and Bacillus_megaterium_SF185__.RAST.CDS.4560 and unknown gene and Bacillus_megaterium_SF185__.RAST.CDS.1628. MetaNetX MNXR4963.
- ATP [cytosol] + Water [cytosol] + sulfoacetate [extracellular space] => ADP [cytosol] + proton [cytosol] + hydrogenphosphate [cytosol] + sulfoacetate [cytosol]. sulfoacetate transport via ABC system, encoded by Bacillus_megaterium_SF185__.RAST.CDS.5282 and Bacillus_megaterium_SF185__.RAST.CDS.5283 and Bacillus_megaterium_SF185__.RAST.CDS.5284. MetaNetX MNXR4964.
- ATP [cytosol] + Water [cytosol] + sulfate [extracellular space] => ADP [cytosol] + proton [cytosol] + hydrogenphosphate [cytosol] + sulfate [cytosol]. sulfate transport via ABC system (EC 3.6.3.25), encoded by Bacillus_megaterium_SF185__.RAST.CDS.2554 and unknown gene and Bacillus_megaterium_SF185__.RAST.CDS.2553 and Bacillus_megaterium_SF185__.RAST.CDS.2552. MetaNetX MNXR4968.
- ATP [cytosol] + Water [cytosol] + Taurine [extracellular space] => ADP [cytosol] + proton [cytosol] + hydrogenphosphate [cytosol] + Taurine [cytosol]. taurine transport via ABC system (EC 3.6.3.36), encoded by (Bacillus_megaterium_SF185__.RAST.CDS.5282 and Bacillus_megaterium_SF185__.RAST.CDS.5283 and Bacillus_megaterium_SF185__.RAST.CDS.5284) or Bacillus_megaterium_SF185__.RAST.CDS.3821 or Bacillus_megaterium_SF185__.RAST.CDS.3820. MetaNetX MNXR4988.
- proton [extracellular space] + Thymidine [extracellular space] <=> proton [cytosol] + Thymidine [cytosol]. Thymidine Transport in via Proton Symport Reversible, encoded by Bacillus_megaterium_SF185__.RAST.CDS.4094 or Bacillus_megaterium_SF185__.RAST.CDS.781 or Bacillus_megaterium_SF185__.RAST.CDS.3257. MetaNetX MNXR5042.
- ATP [cytosol] + Water [cytosol] + Thiamin [extracellular space] => ADP [cytosol] + proton [cytosol] + hydrogenphosphate [cytosol] + Thiamin [cytosol]. thiamine transport via ABC system, encoded by unknown genes and Bacillus_megaterium_SF185__.RAST.CDS.906. MetaNetX MNXR5051.
- proton [cytosol] + Thiamin [extracellular space] <=> proton [extracellular space] + Thiamin [cytosol]. Thiamine Transport in via Proton Antiport, encoded by Bacillus_megaterium_SF185__.RAST.CDS.3859. MetaNetX MNXR104829.
- Phosphoenolpyruvate [cytosol] + Trehalose [extracellular space] => Pyruvate [cytosol] + alpha,alpha-Trehalose 6-phosphate [cytosol]. trehalose transport via PEP:Pyr PTS (EC 2.7.1.69), encoded by Bacillus_megaterium_SF185__.RAST.CDS.1298 and Bacillus_megaterium_SF185__.RAST.CDS.1298 and unknown gene and Bacillus_megaterium_SF185__.RAST.CDS.1628. MetaNetX MNXR5126.
- proton [extracellular space] + L-tryptophan [extracellular space] <=> proton [cytosol] + L-tryptophan [cytosol]. L-tryptophan reversible transport via proton symport, encoded by Bacillus_megaterium_SF185__.RAST.CDS.537. MetaNetX MNXR5145.
- ATP [cytosol] + Water [cytosol] + thiosulfate(2-) [extracellular space] => ADP [cytosol] + proton [cytosol] + hydrogenphosphate [cytosol] + thiosulfate(2-) [cytosol]. thiosulfate transport via ABC system (EC 3.6.3.25), encoded by Bacillus_megaterium_SF185__.RAST.CDS.2554. MetaNetX MNXR5156.
- proton [extracellular space] + L-tyrosine [extracellular space] <=> proton [cytosol] + L-tyrosine [cytosol]. L-tyrosine reversible transport via proton symport, no gene assigned. MetaNetX MNXR5180.
- proton [extracellular space] + uracil [extracellular space] => proton [cytosol] + uracil [cytosol]. uracil transport in via proton symport, encoded by Bacillus_megaterium_SF185__.RAST.CDS.3859 or Bacillus_megaterium_SF185__.RAST.CDS.4811.
- proton [extracellular space] + Uridine [extracellular space] <=> proton [cytosol] + Uridine [cytosol]. Uridine Transport in via Proton Symport Reversible, encoded by Bacillus_megaterium_SF185__.RAST.CDS.3257 or Bacillus_megaterium_SF185__.RAST.CDS.4094 or Bacillus_megaterium_SF185__.RAST.CDS.781. MetaNetX MNXR5310.
- ATP [cytosol] + Water [cytosol] + L-valine [extracellular space] => ADP [cytosol] + proton [cytosol] + hydrogenphosphate [cytosol] + L-valine [cytosol]. L-valine transport via ABC system, encoded by Bacillus_megaterium_SF185__.RAST.CDS.3389 or (Bacillus_megaterium_SF185__.RAST.CDS.3393 or Bacillus_megaterium_SF185__.RAST.CDS.3394) or Bacillus_megaterium_SF185__.RAST.CDS.3391 or Bacillus_megaterium_SF185__.RAST.CDS.3390 or Bacillus_megaterium_SF185__.RAST.CDS.3392. MetaNetX MNXR5322.
- proton [extracellular space] + L-valine [extracellular space] <=> proton [cytosol] + L-valine [cytosol]. L-valine reversible transport via proton symport, encoded by Bacillus_megaterium_SF185__.RAST.CDS.2227 or Bacillus_megaterium_SF185__.RAST.CDS.3089. MetaNetX MNXR5323.
- proton [extracellular space] + Xanthine [extracellular space] => proton [cytosol] + Xanthine [cytosol]. xanthine transport in via proton symport, encoded by Bacillus_megaterium_SF185__.RAST.CDS.1779 or Bacillus_megaterium_SF185__.RAST.CDS.2974 or Bacillus_megaterium_SF185__.RAST.CDS.1801.
- ATP [cytosol] + Water [cytosol] + aldehydo-D-xylose [extracellular space] => ADP [cytosol] + proton [cytosol] + hydrogenphosphate [cytosol] + aldehydo-D-xylose [cytosol]. D-xylose transport via ABC system, no gene assigned. MetaNetX MNXR79874.
- aldehydo-D-xylose [extracellular space] <=> aldehydo-D-xylose [cytosol]. D-Xylose Reversible Transport, encoded by (Bacillus_megaterium_SF185__.RAST.CDS.1239 or Bacillus_megaterium_SF185__.RAST.CDS.4067) or (Bacillus_megaterium_SF185__.RAST.CDS.2267 and unknown gene). MetaNetX MNXR105270.
- L-glutamate [extracellular space] + Sodium [extracellular space] => L-glutamate [cytosol] + Sodium [cytosol]. Major Facilitator (Mfs) Tcdb:2.A.18.6.3, encoded by (Bacillus_megaterium_SF185__.RAST.CDS.3088 or Bacillus_megaterium_SF185__.RAST.CDS.4590 or Bacillus_megaterium_SF185__.RAST.CDS.3922 or Bacillus_megaterium_SF185__.RAST.CDS.1405 or Bacillus_megaterium_SF185__.RAST.CDS.394) or Bacillus_megaterium_SF185__.RAST.CDS.2790.
- Chloride [extracellular space] <=> Chloride [cytosol]. Major Facilitator(MFS) TCDB:2.A.1.14.6, no gene assigned. MetaNetX MNXR1218.
- ATP [cytosol] + Cu2+ [extracellular space] + Water [cytosol] => ADP [cytosol] + Cu2+ [cytosol] + proton [cytosol] + hydrogenphosphate [cytosol]. Copper transport via ABC system (EC 3.6.3.4), encoded by Bacillus_megaterium_SF185__.RAST.CDS.324 or Bacillus_megaterium_SF185__.RAST.CDS.2318 or Bacillus_megaterium_SF185__.RAST.CDS.3631. MetaNetX MNXR19990.
- ATP [cytosol] + Cu2+ [cytosol] + Water [cytosol] => ADP [cytosol] + Cu2+ [extracellular space] + proton [cytosol] + hydrogenphosphate [cytosol]. Copper export via ATPase (EC 3.6.3, 3.6.3.4), encoded by Bacillus_megaterium_SF185__.RAST.CDS.3631 or Bacillus_megaterium_SF185__.RAST.CDS.2318 or Bacillus_megaterium_SF185__.RAST.CDS.324. MetaNetX MNXR19990.
- D-Glutamate [extracellular space] + proton [cytosol] + D-Mannose [cytosol] <=> D-Glutamate [cytosol] + proton [extracellular space] + D-Mannose [extracellular space]. glucose/mannose:H+ permease, encoded by Bacillus_megaterium_SF185__.RAST.CDS.2828.
- D-Mannose [extracellular space] + Phosphoenolpyruvate [cytosol] => D-Mannose 6-phosphate [cytosol] + Pyruvate [cytosol]. D-mannose transport via PEP:Pyr PTS, encoded by Bacillus_megaterium_SF185__.RAST.CDS.1923 or unknown genes and Bacillus_megaterium_SF185__.RAST.CDS.1920 and Bacillus_megaterium_SF185__.RAST.CDS.1628 and Bacillus_megaterium_SF185__.RAST.CDS.1922). MetaNetX MNXR3429.
- proton [extracellular space] + D-Mannose [extracellular space] <=> proton [cytosol] + D-Mannose [cytosol]. D-mannose transport in via proton symport reversible, encoded by Bacillus_megaterium_SF185__.RAST.CDS.2828. MetaNetX MNXR3431.
- Fumarate [cytosol] <=> Fumarate [extracellular space]. Fumarate transport via diffusion, encoded by Bacillus_megaterium_SF185__.RAST.CDS.791 or Bacillus_megaterium_SF185__.RAST.CDS.4474.
- Fumarate [extracellular space] + 2 proton [extracellular space] => Fumarate [cytosol] + 2 proton [cytosol]. Fumarate transport via proton symport (2 H), encoded by Bacillus_megaterium_SF185__.RAST.CDS.790. MetaNetX MNXR2343.
- proton [extracellular space] + L-lysine [extracellular space] <=> proton [cytosol] + L-lysine [cytosol]. L-lysine reversible transport via proton symport, encoded by Bacillus_megaterium_SF185__.RAST.CDS.3255 or Bacillus_megaterium_SF185__.RAST.CDS.2996 or Bacillus_megaterium_SF185__.RAST.CDS.2823. MetaNetX MNXR3355.
- proton [extracellular space] + L-lysine [cytosol] => proton [cytosol] + L-lysine [extracellular space]. L-lysine transport out via proton antiport (cytoplasm to extracellular), encoded by Bacillus_megaterium_SF185__.RAST.CDS.3002 or Bacillus_megaterium_SF185__.RAST.CDS.2625.
- ATP [cytosol] + Water [cytosol] + magnesium [extracellular space] => ADP [cytosol] + proton [cytosol] + magnesium [cytosol] + hydrogenphosphate [cytosol]. magnesium transport via ABC system (EC 3.6.3.2), no gene assigned. MetaNetX MNXR3513.
- magnesium [cytosol] <=> magnesium [extracellular space]. magnesium transport in/out via permease (no H+), encoded by Bacillus_megaterium_SF185__.RAST.CDS.3365 or Bacillus_megaterium_SF185__.RAST.CDS.1489 or Bacillus_megaterium_SF185__.RAST.CDS.4019 or Bacillus_megaterium_SF185__.RAST.CDS.287. MetaNetX MNXR3516.
- ATP [cytosol] + Water [cytosol] + D-ribose [cytosol] => ADP [cytosol] + proton [cytosol] + hydrogenphosphate [cytosol] + D-ribose [extracellular space]. D-ribose transport out via ABC system, encoded by Bacillus_megaterium_SF185__.RAST.CDS.882 and (Bacillus_megaterium_SF185__.RAST.CDS.1578 or Bacillus_megaterium_SF185__.RAST.CDS.883) and (Bacillus_megaterium_SF185__.RAST.CDS.1579 or Bacillus_megaterium_SF185__.RAST.CDS.884) and Bacillus_megaterium_SF185__.RAST.CDS.885. MetaNetX MNXR69860.
- ATP [cytosol] + Water [cytosol] + D-ribose [extracellular space] => ADP [cytosol] + proton [cytosol] + hydrogenphosphate [cytosol] + D-ribose [cytosol]. D-ribose transport via ABC system (EC 3.6.3.17), encoded by Bacillus_megaterium_SF185__.RAST.CDS.882 and Bacillus_megaterium_SF185__.RAST.CDS.885 and (Bacillus_megaterium_SF185__.RAST.CDS.883 or Bacillus_megaterium_SF185__.RAST.CDS.1578) and (Bacillus_megaterium_SF185__.RAST.CDS.1579 or Bacillus_megaterium_SF185__.RAST.CDS.884). MetaNetX MNXR69860.

Subsystem: Transport, extracellular